# Spliceosome - Carassius auratus (goldfish)
KEGG pathway caua03040
Organism: Carassius auratus (goldfish) (Eukaryotes > Animals > Fishes > Cypriniformes)
The steps and any description are KEGG's general ones. This genome's genes are matched to them by orthology.
Class: Genetic Information Processing > Transcription

[Genes]
  113044026: heat shock 70 kDa protein-like [K03283]
  113046943: heat shock 70 kDa protein-like [K03283]
  113046944: heat shock 70 kDa protein-like [K03283]
  113046945: heat shock 70 kDa protein [K03283]
  113047258: heat shock 70 kDa protein-like [K03283]
  113047268: heat shock 70 kDa protein-like [K03283]
  hspa8b (113058379): heat shock cognate 71 kDa protein [K03283]
  113074643: heat shock cognate 71 kDa protein-like [K03283]
  113093942: heat shock 70 kDa protein 1-like [K03283]
  113107563: heat shock 70 kDa protein 1-like [K03283]
  113107614: heat shock 70 kDa protein 1-like [K03283]
  hspa8 (113109905): heat shock cognate 71 kDa protein [K03283]
  hsc70 (113114922): heat shock cognate 71 kDa protein-like [K03283]
  113072351: peptidyl-prolyl cis-trans isomerase E [K09564; EC 5.2.1.8]
  113095734: peptidyl-prolyl cis-trans isomerase E [K09564; EC 5.2.1.8]
  ppih (113107839): peptidyl-prolyl cis-trans isomerase H [K09567; EC 5.2.1.8]
  113113368: pre-mRNA-processing factor 19-like [K10599; EC 2.3.2.27]
  prpf19 (113113491): pre-mRNA-processing factor 19 [K10599; EC 2.3.2.27]
  113050202: small nuclear ribonucleoprotein-associated protein B' [K11086]
  113071349: small nuclear ribonucleoprotein-associated protein B'-like [K11086]
  snrpd3l (113039212): small nuclear ribonucleoprotein Sm D3 [K11088]
  113064137: small nuclear ribonucleoprotein Sm D3 [K11088]
  113096378: small nuclear ribonucleoprotein Sm D3-like [K11088]
  113107491: small nuclear ribonucleoprotein Sm D3-like [K11088]
  113107700: small nuclear ribonucleoprotein Sm D3-like [K11088]
  113051927: U2 small nuclear ribonucleoprotein A' [K11092]
  snrpa1 (113105746): U2 small nuclear ribonucleoprotein A' [K11092]
  113045965: U1 small nuclear ribonucleoprotein 70 kDa-like [K11093]
  113078335: U1 small nuclear ribonucleoprotein C-like [K11095]
  113055493: small nuclear ribonucleoprotein E [K11097]
  snrpe (113111331): small nuclear ribonucleoprotein E [K11097]
  113052259: small nuclear ribonucleoprotein F [K11098]
  snrpf (113105583): small nuclear ribonucleoprotein F-like [K11098]
  snrpg (113041538): small nuclear ribonucleoprotein G-like [K11099]
  113065560: small nuclear ribonucleoprotein G [K11099]
  113074186: small nuclear ribonucleoprotein G [K11099]
  113038502: U4/U6.U5 tri-snRNP-associated protein 1-like [K11984]
  113064153: U4/U6.U5 tri-snRNP-associated protein 1-like [K11984]
  113050615: U6 snRNA-associated Sm-like protein LSm2 [K12621]
  113099037: U6 snRNA-associated Sm-like protein LSm2 [K12621]
  lsm3 (113065102): U6 snRNA-associated Sm-like protein LSm3 [K12622]
  113070585: U6 snRNA-associated Sm-like protein LSm3 [K12622]
  113055159: U6 snRNA-associated Sm-like protein LSm4 isoform X1 [K12623]
  113110698: U6 snRNA-associated Sm-like protein LSm4 isoform X1 [K12623]
  113110763: U6 snRNA-associated Sm-like protein LSm4 isoform X1 [K12623]
  113072464: U6 snRNA-associated Sm-like protein LSm5 [K12624]
  113112122: U6 snRNA-associated Sm-like protein LSm5 [K12624]
  lsm6 (113095008): U6 snRNA-associated Sm-like protein LSm6 [K12625]
  113114229: U6 snRNA-associated Sm-like protein LSm6 [K12625]
  113040232: U6 snRNA-associated Sm-like protein LSm7 [K12626]
  113064741: U6 snRNA-associated Sm-like protein LSm7 [K12626]
  113079551: U6 snRNA-associated Sm-like protein LSm7 [K12626]
  113048302: U6 snRNA-associated Sm-like protein LSm8 [K12627]
  lsm8 (113059156): U6 snRNA-associated Sm-like protein LSm8 [K12627]
  113049809: U4/U6 small nuclear ribonucleoprotein Prp4-like isoform X1 [K12662]
  113082180: U4/U6 small nuclear ribonucleoprotein Prp4-like [K12662]
  113050404: peptidyl-prolyl cis-trans isomerase-like 1 [K12733; EC 5.2.1.8]
  113095035: peptidyl-prolyl cis-trans isomerase-like 1 isoform X1 [K12733; EC 5.2.1.8]
  113041581: heterogeneous nuclear ribonucleoprotein A3 homolog 1-like [K12741]
  113054975: heterogeneous nuclear ribonucleoprotein A1-like isoform X1 [K12741]
  113065704: heterogeneous nuclear ribonucleoprotein A1-like isoform X1 [K12741]
  113065743: heterogeneous nuclear ribonucleoprotein A1-like isoform X1 [K12741]
  hnrnpa1a (113069229): heterogeneous nuclear ribonucleoprotein A1-like [K12741]
  hnrnpa3 (113109093): heterogeneous nuclear ribonucleoprotein A3 [K12741]
  113038204: probable ATP-dependent RNA helicase DDX46 isoform X1 [K12811; EC 5.6.2.7]
  113063791: probable ATP-dependent RNA helicase DDX46 isoform X1 [K12811; EC 5.6.2.7]
  ddx39b (113090831): spliceosome RNA helicase DDX39B [K12812; EC 5.6.2.7]
  dhx16 (113114974): pre-mRNA-splicing factor ATP-dependent RNA helicase DHX16 [K12813; EC 5.6.2.6]
  113051842: LOW QUALITY PROTEIN: pre-mRNA-splicing factor ATP-dependent RNA helicase PRP16-like [K12815; EC 5.6.2.6]
  113106452: pre-mRNA-splicing factor ATP-dependent RNA helicase PRP16-like [K12815; EC 5.6.2.6]
  113088247: pre-mRNA-processing factor 17-like [K12816]
  113088749: pre-mRNA-processing factor 17-like [K12816]
  dhx8 (113111505): ATP-dependent RNA helicase DHX8 [K12818; EC 5.6.2.6]
  113114061: pre-mRNA-splicing factor SLU7 [K12819]
  113051706: pre-mRNA-splicing factor ATP-dependent RNA helicase DHX15-like [K12820; EC 5.6.2.6]
  dhx15 (113106420): pre-mRNA-splicing factor ATP-dependent RNA helicase DHX15 isoform X1 [K12820; EC 5.6.2.6]
  113109158: pre-mRNA-processing factor 40 homolog A-like [K12821]
  113120566: RNA-binding protein 25-like isoform X1 [K12822]
  ddx5 (113046808): probable ATP-dependent RNA helicase DDX5 isoform X1 [K12823; EC 5.6.2.7]
  113047737: probable ATP-dependent RNA helicase DDX5 isoform X1 [K12823; EC 5.6.2.7]
  sf3a1 (113107385): splicing factor 3A subunit 1 [K12825]
  113053147: splicing factor 3B subunit 1-like isoform X1 [K12828]
  113108636: splicing factor 3B subunit 1 isoform X1 [K12828]
  sf3b3 (113061469): splicing factor 3B subunit 3 [K12830]
  ddx42 (113046003): ATP-dependent RNA helicase DDX42-like [K12835; EC 5.6.2.7]
  113047185: ATP-dependent RNA helicase DDX42-like [K12835; EC 5.6.2.7]
  113048242: splicing factor 45 [K12840]
  rbm17 (113061400): splicing factor 45 [K12840]
  prpf3 (113078652): U4/U6 small nuclear ribonucleoprotein PRP3 [K12843]
  prpf31 (113099619): U4/U6 small nuclear ribonucleoprotein PRP31 [K12844]
  113047581: NHP2-like protein 1 [K12845]
  113052963: NHP2-like protein 1 [K12845]
  snu13b (113056319): NHP2-like protein 1 [K12845]
  113111915: NHP2-like protein 1 [K12845]
  snrnp27 (113071801): U4/U6.U5 tri-snRNP-associated protein 3 [K12846]
  113085455: U4/U6.U5 tri-snRNP-associated protein 2-like [K12847]
  usp39 (113094253): U4/U6.U5 tri-snRNP-associated protein 2 [K12847]
  zmat2 (113064051): U4/U6.U5 tri-snRNP component SNU23 [K12848]
  eftud2 (113043519): 116 kDa U5 small nuclear ribonucleoprotein component [K12852]
  snrnp200 (113096355): U5 small nuclear ribonucleoprotein 200 kDa helicase [K12854; EC 5.6.2.6]
  113070283: pre-mRNA-processing factor 6 [K12855]
  ddx23 (113041068): probable ATP-dependent RNA helicase DDX23 [K12858; EC 5.6.2.7]
  113092997: probable ATP-dependent RNA helicase DDX23 [K12858; EC 5.6.2.7]
  113062241: thioredoxin-like protein 4A [K12859]
  113120096: thioredoxin-like protein 4A [K12859]
  pqbp1 (113107383): polyglutamine-binding protein 1 [K12865]
  113081376: pre-mRNA-splicing factor SYF1-like [K12867]
  113095436: pre-mRNA-splicing factor SYF1-like [K12867]
  113092954: pre-mRNA-splicing factor syf2-like [K12868]
  113075270: crooked neck-like protein 1 [K12869]
  113093340: crooked neck-like protein 1 [K12869]
  crnkl1 (113120618): crooked neck-like protein 1 [K12869]
  isy1 (113054942): pre-mRNA-splicing factor ISY1 [K12870]
  ccdc12 (113116302): coiled-coil domain-containing protein 12-like [K12871]
  aqr (113116956): intron-binding protein aquarius [K12874]
  113044984: apoptotic chromatin condensation inducer in the nucleus-like [K12875]
  113052127: apoptotic chromatin condensation inducer in the nucleus-like [K12875]
  acin1b (113105709): apoptotic chromatin condensation inducer in the nucleus-like isoform X1 [K12875]
  113119896: apoptotic chromatin condensation inducer in the nucleus-like isoform X1 [K12875]
  113059267: RNA-binding protein 8A [K12876]
  rbm8a (113115730): RNA-binding protein 8A-like [K12876]
  113069935: protein mago nashi homolog [K12877]
  113107225: protein mago nashi homolog [K12877]
  113039930: THO complex subunit 1-like [K12878]
  113046116: THO complex subunit 1-like [K12878]
  113113390: THO complex subunit 2-like isoform X1 [K12879]
  113113393: THO complex subunit 2-like isoform X1 [K12879]
  thoc3 (113114275): THO complex subunit 3 [K12880]
  alyref (113046578): THO complex subunit 4-like isoform X1 [K12881]
  113052800: THO complex subunit 4-like [K12881]
  113057649: nuclear cap-binding protein subunit 1 [K12882]
  113113847: nuclear cap-binding protein subunit 1-like [K12882]
  ncbp2 (113039714): nuclear cap-binding protein subunit 2-like [K12883]
  113065220: nuclear cap-binding protein subunit 2 [K12883]
  113105457: heterogeneous nuclear ribonucleoprotein C-like isoform X1 [K12884]
  113057975: heterogeneous nuclear ribonucleoprotein G [K12885]
  rbmx (113113969): heterogeneous nuclear ribonucleoprotein G [K12885]
  113039620: heterogeneous nuclear ribonucleoprotein M-like isoform X1 [K12887]
  113060914: heterogeneous nuclear ribonucleoprotein U-like [K12888]
  113058267: serine/arginine-rich splicing factor 1A-like [K12890]
  113070063: serine/arginine-rich splicing factor 1B-like [K12890]
  113069508: serine/arginine-rich splicing factor 2-like [K12891]
  113073778: serine/arginine-rich splicing factor 2-like [K12891]
  113050432: serine/arginine-rich splicing factor 3-like [K12892]
  113074911: serine/arginine-rich splicing factor 3 [K12892]
  113095403: serine/arginine-rich splicing factor 3-like [K12892]
  113068142: serine/arginine-rich splicing factor 6-like [K12893]
  113119169: serine/arginine-rich splicing factor 6-like [K12893]
  srsf7a (113076567): serine/arginine-rich splicing factor 7-like isoform X1 [K12896]
  113111295: serine/arginine-rich splicing factor 7-like isoform X1 [K12896]
  tra2b (113108844): transformer-2 protein homolog beta-like isoform X1 [K12897]
  113120077: transformer-2 protein homolog alpha-like isoform X1 [K12897]
  113048917: eukaryotic initiation factor 4A-I-like [K13025; EC 5.6.2.7]
  113055575: eukaryotic initiation factor 4A-III-like [K13025; EC 5.6.2.7]
  113084883: eukaryotic initiation factor 4A-III-like [K13025; EC 5.6.2.7]
  113111261: eukaryotic initiation factor 4A-III [K13025; EC 5.6.2.7]
  113111286: eukaryotic initiation factor 4A-III [K13025; EC 5.6.2.7]
  113047181: RNA-binding protein FUS [K13098]
  113058198: RNA-binding protein FUS [K13098]
  113115406: RNA-binding protein FUS [K13098]
  gpkow (113107382): G patch domain and KOW motifs-containing protein [K13101]
  bud13 (113064280): pre-mRNA-splicing factor CWC26 [K13106]
  rbmx2 (113038346): RNA-binding motif protein, X-linked 2 [K13107]
  113042881: THO complex subunit 5 homolog isoform X1 [K13174]
  113042910: THO complex subunit 5 homolog isoform X1 [K13174]
  113066371: THO complex subunit 5 homolog [K13174]
  113066567: THO complex subunit 5 homolog isoform X1 [K13174]
  thoc6 (113045588): THO complex subunit 6 homolog isoform X1 [K13175]
  thoc7 (113055257): THO complex subunit 7 homolog [K13176]
  113076102: THO complex subunit 7 homolog [K13176]
  113092090: THO complex subunit 7 homolog [K13176]
  113052577: U1 spliceosomal RNA [K14276]
  113083620: U1 spliceosomal RNA [K14276]
  113052582: U2 spliceosomal RNA [K14277]
  113052583: U2 spliceosomal RNA [K14277]
  113052584: U2 spliceosomal RNA [K14277]
  113052585: U2 spliceosomal RNA [K14277]
  113061912: U2 spliceosomal RNA [K14277]
  113062656: U2 spliceosomal RNA [K14277]
  113062657: U2 spliceosomal RNA [K14277]
  113062658: U2 spliceosomal RNA [K14277]
  113068707: U2 spliceosomal RNA [K14277]
  113068708: U2 spliceosomal RNA [K14277]
  113070844: U2 spliceosomal RNA [K14277]
  113073792: U2 spliceosomal RNA [K14277]
  113073793: U2 spliceosomal RNA [K14277]
  113073794: U2 spliceosomal RNA [K14277]
  113073795: U2 spliceosomal RNA [K14277]
  113076166: U2 spliceosomal RNA [K14277]
  113076170: U2 spliceosomal RNA [K14277]
  113076171: U2 spliceosomal RNA [K14277]
  113077401: U2 spliceosomal RNA [K14277]
  113077402: U2 spliceosomal RNA [K14277]
  113077404: U2 spliceosomal RNA [K14277]
  113077405: U2 spliceosomal RNA [K14277]
  113080474: U2 spliceosomal RNA [K14277]
  113080475: U2 spliceosomal RNA [K14277]
  113080476: U2 spliceosomal RNA [K14277]
  113080477: U2 spliceosomal RNA [K14277]
  113080478: U2 spliceosomal RNA [K14277]
  113080479: U2 spliceosomal RNA [K14277]
  113080480: U2 spliceosomal RNA [K14277]
  113080481: U2 spliceosomal RNA [K14277]
  113080482: U2 spliceosomal RNA [K14277]
  113080484: U2 spliceosomal RNA [K14277]
  113080486: U2 spliceosomal RNA [K14277]
  113080487: U2 spliceosomal RNA [K14277]
  113080488: U2 spliceosomal RNA [K14277]
  113080491: U2 spliceosomal RNA [K14277]
  113081057: U2 spliceosomal RNA [K14277]
  113081058: U2 spliceosomal RNA [K14277]
  113081059: U2 spliceosomal RNA [K14277]
  113081060: U2 spliceosomal RNA [K14277]
  113081062: U2 spliceosomal RNA [K14277]
  113081938: U2 spliceosomal RNA [K14277]
  113081939: U2 spliceosomal RNA [K14277]
  113081940: U2 spliceosomal RNA [K14277]
  113081942: U2 spliceosomal RNA [K14277]
  113081944: U2 spliceosomal RNA [K14277]
  113081945: U2 spliceosomal RNA [K14277]
  113081946: U2 spliceosomal RNA [K14277]
  113081947: U2 spliceosomal RNA [K14277]
  113081948: U2 spliceosomal RNA [K14277]
  113081949: U2 spliceosomal RNA [K14277]
  113082468: U2 spliceosomal RNA [K14277]
  113082469: U2 spliceosomal RNA [K14277]
  113082470: U2 spliceosomal RNA [K14277]
  113082702: U2 spliceosomal RNA [K14277]
  113082930: U2 spliceosomal RNA [K14277]
  113082939: U2 spliceosomal RNA [K14277]
  113082967: U2 spliceosomal RNA [K14277]
  113082968: U2 spliceosomal RNA [K14277]
  113082969: U2 spliceosomal RNA [K14277]
  113083512: U2 spliceosomal RNA [K14277]
  113083513: U2 spliceosomal RNA [K14277]
  113083514: U2 spliceosomal RNA [K14277]
  113083516: U2 spliceosomal RNA [K14277]
  113083610: U2 spliceosomal RNA [K14277]
  113083611: U2 spliceosomal RNA [K14277]
  113083612: U2 spliceosomal RNA [K14277]
  113083660: U2 spliceosomal RNA [K14277]
  113083664: U2 spliceosomal RNA [K14277]
  113083852: U2 spliceosomal RNA [K14277]
  113083857: U2 spliceosomal RNA [K14277]
  113083872: U2 spliceosomal RNA [K14277]
  113083873: U2 spliceosomal RNA [K14277]
  113083874: U2 spliceosomal RNA [K14277]
  113083875: U2 spliceosomal RNA [K14277]
  113083876: U2 spliceosomal RNA [K14277]
  113083882: U2 spliceosomal RNA [K14277]
  113083884: U2 spliceosomal RNA [K14277]
  113083892: U2 spliceosomal RNA [K14277]
  113084342: U2 spliceosomal RNA [K14277]
  113084343: U2 spliceosomal RNA [K14277]
  113084344: U2 spliceosomal RNA [K14277]
  113084345: U2 spliceosomal RNA [K14277]
  113084346: U2 spliceosomal RNA [K14277]
  113084972: U2 spliceosomal RNA [K14277]
  113085427: U2 spliceosomal RNA [K14277]
  113085428: U2 spliceosomal RNA [K14277]
  113085429: U2 spliceosomal RNA [K14277]
  113085430: U2 spliceosomal RNA [K14277]
  113085495: U2 spliceosomal RNA [K14277]
  113085496: U2 spliceosomal RNA [K14277]
  113085497: U2 spliceosomal RNA [K14277]
  113085498: U2 spliceosomal RNA [K14277]
  113085530: U2 spliceosomal RNA [K14277]
  113085531: U2 spliceosomal RNA [K14277]
  113085532: U2 spliceosomal RNA [K14277]
  113085678: U2 spliceosomal RNA [K14277]
  113085679: U2 spliceosomal RNA [K14277]
  113085680: U2 spliceosomal RNA [K14277]
  113085681: U2 spliceosomal RNA [K14277]
  113085682: U2 spliceosomal RNA [K14277]
  113085685: U2 spliceosomal RNA [K14277]
  113085686: U2 spliceosomal RNA [K14277]
  113085687: U2 spliceosomal RNA [K14277]
  113085715: U2 spliceosomal RNA [K14277]
  113085716: U2 spliceosomal RNA [K14277]
  113085717: U2 spliceosomal RNA [K14277]
  113085718: U2 spliceosomal RNA [K14277]
  113085719: U2 spliceosomal RNA [K14277]
  113085720: U2 spliceosomal RNA [K14277]
  113085722: U2 spliceosomal RNA [K14277]
  113085723: U2 spliceosomal RNA [K14277]
  113085724: U2 spliceosomal RNA [K14277]
  113085725: U2 spliceosomal RNA [K14277]
  113085726: U2 spliceosomal RNA [K14277]
  113085727: U2 spliceosomal RNA [K14277]
  113085728: U2 spliceosomal RNA [K14277]
  113085729: U2 spliceosomal RNA [K14277]
  113085730: U2 spliceosomal RNA [K14277]
  113085731: U2 spliceosomal RNA [K14277]
  113085733: U2 spliceosomal RNA [K14277]
  113085734: U2 spliceosomal RNA [K14277]
  113085735: U2 spliceosomal RNA [K14277]
  113085737: U2 spliceosomal RNA [K14277]
  113085738: U2 spliceosomal RNA [K14277]
  113086279: U2 spliceosomal RNA [K14277]
  113086280: U2 spliceosomal RNA [K14277]
  113086281: U2 spliceosomal RNA [K14277]
  113086282: U2 spliceosomal RNA [K14277]
  113086287: U2 spliceosomal RNA [K14277]
  113086812: U2 spliceosomal RNA [K14277]
  113086813: U2 spliceosomal RNA [K14277]
  113086814: U2 spliceosomal RNA [K14277]
  113086815: U2 spliceosomal RNA [K14277]
  113086816: U2 spliceosomal RNA [K14277]
  113086817: U2 spliceosomal RNA [K14277]
  113086819: U2 spliceosomal RNA [K14277]
  113086820: U2 spliceosomal RNA [K14277]
  113086821: U2 spliceosomal RNA [K14277]
  113088251: U2 spliceosomal RNA [K14277]
  113088252: U2 spliceosomal RNA [K14277]
  113088253: U2 spliceosomal RNA [K14277]
  113088255: U2 spliceosomal RNA [K14277]
  113088256: U2 spliceosomal RNA [K14277]
  113088257: U2 spliceosomal RNA [K14277]
  113088654: U2 spliceosomal RNA [K14277]
  113099491: U2 spliceosomal RNA [K14277]
  113099492: U2 spliceosomal RNA [K14277]
  113099493: U2 spliceosomal RNA [K14277]
  113099494: U2 spliceosomal RNA [K14277]
  113099496: U2 spliceosomal RNA [K14277]
  113099497: U2 spliceosomal RNA [K14277]
  113099498: U2 spliceosomal RNA [K14277]
  113099499: U2 spliceosomal RNA [K14277]
  113099500: U2 spliceosomal RNA [K14277]
  113099501: U2 spliceosomal RNA [K14277]
  113099523: U2 spliceosomal RNA [K14277]
  113099524: U2 spliceosomal RNA [K14277]
  113100141: U2 spliceosomal RNA [K14277]
  113100142: U2 spliceosomal RNA [K14277]
  113100888: U2 spliceosomal RNA [K14277]
  113100889: U2 spliceosomal RNA [K14277]
  113100891: U2 spliceosomal RNA [K14277]
  113100893: U2 spliceosomal RNA [K14277]
  113100894: U2 spliceosomal RNA [K14277]
  113100895: U2 spliceosomal RNA [K14277]
  113100896: U2 spliceosomal RNA [K14277]
  113100897: U2 spliceosomal RNA [K14277]
  113100898: U2 spliceosomal RNA [K14277]
  113100899: U2 spliceosomal RNA [K14277]
  113100900: U2 spliceosomal RNA [K14277]
  113100910: U2 spliceosomal RNA [K14277]
  113100914: U2 spliceosomal RNA [K14277]
  113101037: U2 spliceosomal RNA [K14277]
  113101038: U2 spliceosomal RNA [K14277]
  113101039: U2 spliceosomal RNA [K14277]
  113101040: U2 spliceosomal RNA [K14277]
  113101042: U2 spliceosomal RNA [K14277]
  113101044: U2 spliceosomal RNA [K14277]
  113101055: U2 spliceosomal RNA [K14277]
  113106646: U2 spliceosomal RNA [K14277]
  113106647: U2 spliceosomal RNA [K14277]
  113106648: U2 spliceosomal RNA [K14277]
  113106649: U2 spliceosomal RNA [K14277]
  113106650: U2 spliceosomal RNA [K14277]
  113106651: U2 spliceosomal RNA [K14277]
  113106652: U2 spliceosomal RNA [K14277]
  113106653: U2 spliceosomal RNA [K14277]
  113037972: U5 spliceosomal RNA [K14279]
  113037975: U5 spliceosomal RNA [K14279]
  113037978: U5 spliceosomal RNA [K14279]
  113063525: U5 spliceosomal RNA [K14279]
  113073361: U5 spliceosomal RNA [K14279]
  113073362: U5 spliceosomal RNA [K14279]
  113077432: U5 spliceosomal RNA [K14279]
  113084691: U5 spliceosomal RNA [K14279]
  113084693: U5 spliceosomal RNA [K14279]
  113085993: U5 spliceosomal RNA [K14279]
  113085997: U5 spliceosomal RNA [K14279]
  113086008: U5 spliceosomal RNA [K14279]
  113086011: U5 spliceosomal RNA [K14279]
  113086013: U5 spliceosomal RNA [K14279]
  113086693: U5 spliceosomal RNA [K14279]
  113086695: U5 spliceosomal RNA [K14279]
  113087874: U5 spliceosomal RNA [K14279]
  113089027: U5 spliceosomal RNA [K14279]
  113089030: U5 spliceosomal RNA [K14279]
  113089037: U5 spliceosomal RNA [K14279]
  113089041: U5 spliceosomal RNA [K14279]
  113089046: U5 spliceosomal RNA [K14279]
  113102927: U5 spliceosomal RNA [K14279]
  113102931: U5 spliceosomal RNA [K14279]
  113109403: U5 spliceosomal RNA [K14279]
  113039244: U6 spliceosomal RNA [K14280]
  113044404: protein CASC3-like [K14323]
  casc3 (113046708): protein CASC3 isoform X1 [K14323]
  113110100: serine/arginine-rich splicing factor 9-like [K21123]
  cwc25 (113114912): pre-mRNA-splicing factor CWC25 [K28450]
